Ligand: ADAM20L
Organism: Gallus gallus

Receptors in cell-cell communication lists:
ITGA4: listed by ConnectomeDB2025; inferred from the human pair; PMID 28913673